Fluorobenzoate degradation - Candidatus Nitrososphaera evergladensis
KEGG pathway nev00364
Organism: Candidatus Nitrososphaera evergladensis (Prokaryotes > Archaea > Nitrososphaerota > Nitrososphaera)
The steps and any description are KEGG's general ones. This genome's genes are matched to them by orthology.
Class: Metabolism > Xenobiotics biodegradation and metabolism

## Reactions
- 5-Fluoromuconolactone => 2-Maleylacetate. 5-Fluoromuconolactone + H2O <=> 2-Maleylacetate + Hydrofluoric acid (R08120, EC 3.1.1.45). Catalysed by carboxymethylenebutenolidase: NTE_03129, NTE_01607.
- 4-Fluoromuconolactone => 2-Maleylacetate. 4-Fluoromuconolactone + H2O <=> 2-Maleylacetate + Hydrofluoric acid (R08121, EC 3.1.1.45). Catalysed by carboxymethylenebutenolidase: NTE_03129, NTE_01607.
